Thiomonas sp. CB2
=================

Carbohydrate-active enzymes of this genome, by CAZy family (locus or protein name [GenBank protein]).
Taxonomy ID: 554131
Lineage: cellular organisms; Bacteria; Pseudomonadati; Pseudomonadota; Betaproteobacteria; Burkholderiales; Burkholderiales genera incertae sedis; Thiomonas; unclassified Thiomonas
Glycoside Hydrolases (GH) in 27 proteins; GlycosylTransferases (GT) in 47 proteins; Carbohydrate Esterases (CE) in 3 proteins; Carbohydrate-Binding Modules (CBM) in 5 proteins

GH3
  THICB2_30230 (NagZ) [CDW93189.1]
GH23
  THICB2_50005 [CDW94324.1]
  THICB2_480010 [CDW94265.1]
  THICB2_10055 [CDW92271.1]
  THICB2_150018 [CDW92406.1]
GH73
  THICB2_640176 [CDW95351.1]
GH77
  THICB2_640076 (MalQ) [CDW95215.1]
GH102
  THICB2_350039 [CDW93497.1]
GH103
  THICB2_470095 [CDW94217.1]
GH135
  CB2_110366 [VDY18985.1]
GH166+CE21
  THICB2_590046 [CDW94898.1]
GH186
  THICB2_690110 (OpgD) [CDW95709.1]
  CB2_110546 (OpgD) [VDY19165.1]
  THICB2_690112 [CDW95712.1]
  CB2_110548 [VDY19167.1]
GHnc
  THICB2_230026 [CDW92602.1]
  THICB2_810033 [CDW96439.1]
  THICB2_630003 [CDW95057.1]
  THICB2_710022 [CDW95840.1]
  THICB2_740003 [CDW96130.1]
  THICB2_740005 (possible fragment) [CDW96132.1]
  THICB2_700025 (YceG) [CDW95760.1]
  CB2_110582 (YceG) [VDY19201.1]
GT2
  THICB2_700056 [CDW95800.1]
  THICB2_640172 [CDW95345.1]
  THICB2_680012 [CDW95507.1]
  THICB2_730108 (YfbF) [CDW96013.1]
  THICB2_30298 [CDW93257.1]
  THICB2_690111 (OpgH) [CDW95710.1]
  THICB2_280021 [CDW92816.1]
  THICB2_110005 [CDW92330.1]
  THICB2_110012 [CDW92337.1]
  THICB2_240006 [CDW92741.1]
  THICB2_240008 [CDW92743.1]
  THICB2_30303 [CDW93262.1]
  THICB2_110015 (fragment) [CDW92340.1]
  THICB2_110016 (fragment) [CDW92341.1]
  THICB2_240004 (probable fragment) [CDW92739.1]
  THICB2_30304 (WaaE) [CDW93263.1]
GT4
  THICB2_30299 [CDW93258.1]
  THICB2_20005 [CDW92469.1]
  THICB2_430060 [CDW94000.1]
  THICB2_700061 [CDW95805.1]
  THICB2_590041 [CDW94893.1]
  THICB2_700059 [CDW95803.1]
  THICB2_240011 [CDW92746.1]
GT5
  THICB2_640071 (GlgA) [CDW95207.1]
GT9
  THICB2_590016 [CDW94864.1]
  THICB2_430037 [CDW93971.1]
  THICB2_580014 (RfaC) [CDW94812.1]
GT19
  THICB2_10083 (LpxB) [CDW92299.1]
GT28
  THICB2_230116 (MurG) [CDW92692.1]
  THICB2_470003 [CDW94106.1]
GT30
  THICB2_580015 (WaaA) [CDW94814.1]
GT35
  THICB2_640070 (GlgP) [CDW95205.1]
GT41
  THICB2_240020 [CDW92755.1]
  THICB2_250001 [CDW92767.1]
GT51
  THICB2_310119 (MrcA) [CDW93391.1]
  THICB2_470122 (MtgA) [CDW94247.1]
  THICB2_50069 (MrcA) [CDW94397.1]
GT83
  THICB2_730105 [CDW96010.1]
  THICB2_670034 [CDW95443.1]
GT84+GH189+GH94
  THICB2_290002 [CDW92922.1]
GT104
  THICB2_640084 [CDW95228.1]
GT119
  THICB2_290031 (MrdB) [CDW92951.1]
  CB2_60568 (FtsW) [VDY16944.1]
GT121
  CB2_20432 [VDY16330.1]
  THICB2_700058 [CDW95802.1]
  CB2_110615 [VDY19234.1]
GTnc
  THICB2_110017 [CDW92342.1]
CE4
  THICB2_30091 (PuuE) [CDW93050.1]
CE11
  THICB2_230110 (LpxC) [CDW92686.1]
CBM48+GH13
  THICB2_640074 (GlgX) [CDW95213.1]
  THICB2_640075 (GlgB) [CDW95214.1]
CBM50
  THICB2_230096 (NlpD) [CDW92672.1]
  THICB2_310051 [CDW93323.1]
  THICB2_410015 [CDW93757.1]